Organism: Pisum sativum
Source: MapMan bin assignment (PLAZA 5.0)

Genes assigned to this bin (1):
- Psat4g204960

MapMan bin: Protein biosynthesis > ribosome biogenesis > small ribosomal subunit (SSU) > SSU proteome > component RPS8
Identifier: 17.1.3.1.9
Parent bin: Protein biosynthesis > ribosome biogenesis > small ribosomal subunit (SSU) > SSU proteome
